Creatine biosynthesis in Pelusios castaneus

Class: Amine and polyamine biosynthesis. Proteins placed by automatic annotation (unreviewed entries).

Sub-pathway: creatine from L-arginine and glycine
Step 1 of 2: glycine amidinotransferase (EC 2.1.4.1). Genes: ENSPCEG00000019058.1 (A0A8C8SQ23)
  L-arginine + glycine = guanidinoacetate + L-ornithine [RHEA:13201]

Not placed at a step:
Other members. Genes: ENSPCEG00000015942.1 (A0A8C8SLI5)
